Xam_BiGG_minimal_media (davidoctaviobotero/Xpm_metabolic_model): Valine, leucine, and isoleucine metabolism
Organism: Xanthomonas phaseoli pv. manihotis str. CIO151
12 reactions and 14 genes.
The model file names no subsystems; reactions are grouped by the subsystem or pathway that their identifiers have in BiGG, VMH, KEGG or MetaCyc, so a group may be only a fragment of its pathway.

reaction | equation | compartment | EC | gene rule | PMID
3HBCOAHL: 3-hydroxyisobutyryl-CoA hydrolase | H2O + (S)-3-Hydroxyisobutyryl-CoA -> CoA + H+ + 3-Hydroxy-2-methylpropanoate | cytosol | 3.1.2.4 | 1185660.4.peg.1539 or 1185660.4.peg.1539 | -
HIBDkt: 3-hydroxyisobutyrate dehydrogenase | mmsa + NADH + H+ <-> NAD+ + 3-Hydroxy-2-methylpropanoate | cytosol | 1.1.1.35 | 1185660.4.peg.1540 or (1185660.4.peg.2234 or 1185660.4.peg.1548) or 1185660.4.peg.1540 | -
ACACT10m: Acetyl-CoA C-acyltransferase | 2-Methyl-3-acetoacetyl-CoA + CoA <-> Propanoyl-CoA + Acetyl-CoA | cytosol | 2.3.1.16, 2.3.1.9 | 1185660.4.peg.193 or 1185660.4.peg.1581 or 1185660.4.peg.2235 | -
IPPS: 2-isopropylmalate synthase | H2O + 3-Methyl-2-oxobutanoate + Acetyl-CoA -> 3-Carboxy-3-hydroxy-4-methylpentanoate + CoA + H+ | cytosol | 2.3.3.13 | 1185660.4.peg.3284 | -
ACOAD10m: 2-methylacyl-coa dehydrogenase, trans-2-Methylbut-2-enoyl-CoA forming | Trans-2-Methylbut-2-enoyl-CoA + FADH2 -> 2-Methylbutanoyl-CoA + H+ + FAD | cytosol | 1.3.99.3 | 1185660.4.peg.1537 | -
ACOAD8m: Isovaleryl-coa dehydrogenase | 3-Methylbut-2-enoyl-CoA + FADH2 -> Isovaleryl-CoA + H+ + FAD | cytosol | 1.3.8.4, 1.3.8.7, 1.3.99.10 | 1185660.4.peg.256 | -
DHAD1: Dihydroxy-acid dehydratase (2,3-dihydroxy-3-methylbutanoate) | (R)-2,3-Dihydroxy-3-methylbutanoate -> H2O + 3-Methyl-2-oxobutanoate | cytosol | 4.2.1.9 | 1185660.4.peg.392 | -
VPAMTr: Valine-pyruvate aminotransferase | Pyruvate + L-Valine <-> 3-Methyl-2-oxobutanoate + L-Alanine | cytosol | 2.6.1.66 | 1185660.4.peg.1905 | -
IPMD: 3-isopropylmalate dehydrogenase | 3-Carboxy-4-methyl-2-oxopentanoate + NADH + H+ <-> 3-Carboxy-2-hydroxy-4-methylpentanoate + NAD+ | cytosol | 1.1.1.85 | 1185660.4.peg.3285 or 1185660.4.peg.3285 | -
OMCDC: 2-Oxo-4-methyl-3-carboxypentanoate decarboxylation | 3-Carboxy-4-methyl-2-oxopentanoate + H+ -> CO2 + 4-Methyl-2-oxopentanoate | cytosol | 1.1.1.85 | 1185660.4.peg.3285 | -
ACOAD9m: 2-methylacyl-coa dehydrogenase, 2-Methylprop-2-enoyl-CoA forming | FADH2 + 2-Methylprop-2-enoyl-CoA -> Isobutyryl-CoA + FAD + H+ | cytosol | 1.3.8, 1.3.99.3 | 1185660.4.peg.1537 | -
ACOADH2: Acyl CoA dehydrogenase  isobutyryl CoA | O2 + 2 Isobutyryl-CoA -> 2 H2O + 2 2-Methylprop-2-enoyl-CoA | cytosol | 1.3.99.2 | 1185660.4.peg.1419 | -

Genes: 1185660.4.peg.1539, 1185660.4.peg.193, 1185660.4.peg.1581, 1185660.4.peg.2235, 1185660.4.peg.1537, 1185660.4.peg.256, 1185660.4.peg.1419, 1185660.4.peg.392, 1185660.4.peg.1540, 1185660.4.peg.2234, 1185660.4.peg.1548, 1185660.4.peg.3285, 1185660.4.peg.3284, 1185660.4.peg.1905